AGORA2 Enterococcus faecalis ERR2221313: Pentose and glucuronate interconversions
Organism: Enterococcus faecalis ERR2221313
5 reactions and 6 genes.

1. L-arabinitol:NADP oxidoreductase (ABTOXy), EC 1.1.1.21
   L-arabinitol + NADP+ <-> L-arabinose + H+ + NADPH  (cytosol)
   Genes: ERR2221313.contigs.RAST.CDS.2445 or ERR2221313.contigs.RAST.CDS.577

2. D-mannonate hydrolyase (MNNH), EC 4.2.1.8
   D-Mannonate -> 2-Dehydro-3-deoxy-D-gluconate + H2O  (cytosol)
   Genes: ERR2221313.contigs.RAST.CDS.2115

3. 2-dehydro-3-deoxygluconokinase (DDGLK), EC 2.7.1.178, 2.7.1.45
   2-Dehydro-3-deoxy-D-gluconate + ATP -> 2-Dehydro-3-deoxy-D-gluconate 6-phosphate + ADP + H+  (cytosol)
   Genes: ERR2221313.contigs.RAST.CDS.965

4. L-ribulose-phosphate 4-epimerase (RBP4E), EC 5.1.3.4
   L-Ribulose 5-phosphate <-> D-xylulose 5-phosphate(2-)  (cytosol)
   Genes: ERR2221313.contigs.RAST.CDS.2451

5. Rhamnulokinase (RMK2), EC 2.7.1.5
   ATP + L-xylulose <-> ADP + H+ + L-Xylulose 1-phosphate  (cytosol)
   Genes: ERR2221313.contigs.RAST.CDS.973

Genes: ERR2221313.contigs.RAST.CDS.2445, ERR2221313.contigs.RAST.CDS.577, ERR2221313.contigs.RAST.CDS.965, ERR2221313.contigs.RAST.CDS.2115, ERR2221313.contigs.RAST.CDS.2451, ERR2221313.contigs.RAST.CDS.973